Organism: Helobdella robusta. Proteins placed by automatic annotation (unreviewed entries).

Sub-pathway: L-cysteine from L-homocysteine and L-serine
Step 1 of 2: cystathionine beta-synthase (EC 4.2.1.22). Genes: 20217761 (T1G9L5)
  L-homocysteine + L-serine = L,L-cystathionine + H2O [RHEA:10112]

Not placed at a step:
Other members. Genes: 20195265 (T1EFB3), 20197631 (T1EM31), 20210180 (T1FMY1)

Pathway: L-cysteine biosynthesis (amino-acid biosynthesis) in Helobdella robusta.
